Escherichia coli O157:H7 WS4202
===============================

Carbohydrate-active enzymes of this genome, by CAZy family (locus or protein name [GenBank protein]).
Taxonomy ID: 83334
Lineage: cellular organisms; Bacteria; Pseudomonadati; Pseudomonadota; Gammaproteobacteria; Enterobacterales; Enterobacteriaceae; Escherichia; Escherichia coli
Glycoside Hydrolases (GH) in 52 proteins; GlycosylTransferases (GT) in 45 proteins; Carbohydrate Esterases (CE) in 6 proteins; Carbohydrate-Binding Modules (CBM) in 8 proteins

GH1
  AO055_17735 [ALH93873.1]
  AO055_18795 [ALH93882.1]
GH2
  AO055_02025 (LacZ) [ALH89124.1]
  AO055_19750 (EbgA) [ALH92349.1]
GH3
  AO055_14755 [ALH91443.1]
  AO055_11535 [ALH90860.1]
GH4
  AO055_23270 [ALH93004.1]
  AO055_25695 [ALH93434.1]
  AO055_07290 [ALH90086.1]
GH8
  AO055_22155 [ALH92796.1]
GH13
  AO055_22400 (MalS) [ALH92841.1]
  AO055_08790 (fragment) [ALH90358.1]
  AO055_26320 [ALH93552.1]
  AO055_06100 [ALH89866.1]
  AO055_08785 (fragment) [ALH90357.1]
GH23
  AO055_16915 [ALH91847.1]
  AO055_10875 (EmtA) [ALH90735.1]
  AO055_19130 (MltC) [ALH92240.1]
  AO055_27085 [ALH93688.1]
GH23+CBM50+CBM50
  AO055_01090 (MltD) [ALH88958.1]
GH24
  AO055_04265 [ALH89531.1]
  AO055_13460 [ALH91209.1]
  AO055_05700 [ALH89792.1]
  AO055_17315 (fragment) [ALH91913.1]
  AO055_08260 [ALH90259.1]
  AO055_14510 [ALH91398.1]
  AO055_12900 [ALH91108.1]
  AO055_10000 [ALH90584.1]
  AO055_10360 [ALH90645.1]
GH25
  AO055_14195 [ALH91341.1]
GH31
  AO055_22805 [ALH92920.1]
  AO055_24300 [ALH93183.1]
GH32
  AO055_15940 [ALH91667.1]
GH37
  AO055_22085 (TreF) [ALH92785.1]
GH63
  AO055_19770 [ALH92353.1]
GH65
  AO055_08830 [ALH90366.1]
GH73
  AO055_11665 (FlgJ) [ALH90886.1]
  AO055_22395 [ALH92840.1]
GH77
  AO055_21365 (MalQ) [ALH92646.1]
GH102
  AO055_18240 (MltA) [ALH92080.1]
GH103
  AO055_17660 [ALH91974.1]
GH104
  AO055_11195 [ALH90796.1]
GH127
  AO055_22430 [ALH92847.1]
GH186
  AO055_11830 (MdoG) [ALH90917.1]
  AO055_09180 (MdoD) [ALH90431.1]
GHnc
  AO055_23035 [ALH92962.1]
  AO055_18465 [ALH92122.1]
  AO055_11585 [ALH90870.1]
GT1
  AO055_12115 [ALH90968.1]
GT2
  AO055_12620 [ALH91057.1]
  AO055_13890 [ALH91281.1]
  AO055_22165 (BcsA) [ALH92798.1]
  AO055_13975 [ALH91298.1]
  AO055_13900 [ALH91283.1]
  AO055_21730 [ALH92717.1]
  AO055_22610 [ALH92881.1]
  AO055_13995 [ALH91302.1]
  AO055_11825 [ALH93814.1]
  AO055_15420 [ALH91566.1]
GT4
  AO055_27610 [ALH94048.1]
  AO055_13920 [ALH91287.1]
  AO055_13875 [ALH91278.1]
  AO055_22650 [ALH92889.1]
  AO055_13950 [ALH91293.1]
  AO055_22675 [ALH92894.1]
GT5
  AO055_21445 (GlgA) [ALH92661.1]
GT8
  AO055_22655 [ALH92890.1]
  AO055_22665 [ALH92892.1]
GT9
  AO055_22635 [ALH92886.1]
  AO055_22640 [ALH92887.1]
  AO055_22680 [ALH92895.1]
GT19
  AO055_00940 (LpxB) [ALH88934.1]
GT20
  AO055_06420 [ALH89922.1]
GT26
  AO055_23855 [ALH93108.1]
GT28
  AO055_00485 (MurG) [ALH88846.1]
GT30
  AO055_22685 [ALH92896.1]
GT35
  AO055_21370 [ALH92647.1]
  AO055_21440 [ALH92660.1]
GT44
  AO055_19240 (fragment) [ALH92255.1]
  AO055_19235 [ALH92254.1]
GT51
  AO055_20430 (MtgA) [ALH92473.1]
  AO055_16720 [ALH91809.1]
  AO055_21260 (MrcA) [ALH92626.1]
  AO055_00785 (MrcB) [ALH88903.1]
GT56
  AO055_23845 [ALH93106.1]
GT83
  AO055_15435 (ArnT) [ALH91569.1]
GT119
  AO055_03445 [ALH89392.1]
  AO055_00480 [ALH88845.1]
GT120
  AO055_23850 [ALH93107.1]
GT121
  AO055_22645 [ALH92888.1]
GTnc
  AO055_13985 [ALH91300.1]
  AO055_04405 [ALH89555.1]
  AO055_19220 [ALH92251.1]
CE4+GH153
  AO055_12615 (PgaB) [ALH91056.1]
CE8
  AO055_04165 [ALH89516.1]
CE9
  AO055_20040 [ALH92403.1]
  AO055_03635 (NagA) [ALH89421.1]
CE11
  AO055_00515 (LpxC) [ALH88852.1]
CEnc
  AO055_26590 [ALH93947.1]
CBM34+GH13
  AO055_02325 [ALH89178.1]
CBM48+GH13
  AO055_21455 [ALH92663.1]
  AO055_21460 [ALH92664.1]
CBM50
  AO055_17860 (NlpD) [ALH92008.1]
  AO055_18610 [ALH92144.1]
  AO055_17470 [ALH91942.1]
  AO055_06610 [ALH89958.1]